Polypeptide chain elongation in Paenibacillus etheri

Class: Protein biosynthesis. Proteins placed by automatic annotation (unreviewed entries).

Other members. Genes: efp (UQ64_09170, A0A0W1B0H3)
